MapMan bin: Chromatin organisation > chromatin structure > structure modulation > regulatory factor (DEK)
Species: Marchantia polymorpha
Database: MapMan bin assignment (PLAZA 5.0)
Identifier: 12.1.4.1
Parent bin: Chromatin organisation > chromatin structure > structure modulation

Genes assigned to this bin (1):
- Mapoly0067s0068
